Organism: Thermobaculum terrenum ATCC BAA-798, genome GCF_000025005.1 (Chloroflexota); 9 of 12 orthologous groups of one pathway present.

- ModA, ABC-type molybdate transport system, periplasmic component (COG0725): TTER_RS06695 (WP_012875261.1, 272 aa)
- MoaA, GTP 3',8-cyclase MoaA (COG2896; EC 4.1.99.22): TTER_RS06110 (WP_012875145.1, 335 aa)
  GTP + AH2 + S-adenosyl-L-methionine = (8S)-3',8-cyclo-7,8-dihydroguanosine 5'-triphosphate + 5'-deoxyadenosine + L-methionine + A + H(+)
- MoaC, Molybdenum cofactor biosynthesis enzyme MoaC (COG0315; EC 4.6.1.17): TTER_RS07065 (WP_012875335.1, 160 aa)
  (8S)-3',8-cyclo-7,8-dihydroguanosine 5'-triphosphate = cyclic pyranopterin phosphate + diphosphate
- MoaE, Molybdopterin synthase catalytic subunit MoaE (COG0314; EC 2.8.1.12): TTER_RS00655 (WP_012874088.1, 138 aa)
  2 [molybdopterin-synthase sulfur-carrier protein]-C-terminal-Gly-aminoethanethioate + cyclic pyranopterin phosphate + H2O = molybdopterin + 2 [molybdopterin-synthase sulfur-carrier protein]-C-terminal Gly-Gly + 2 H(+)
- MoaD, Molybdopterin synthase sulfur carrier subunit MoaD (COG1977; EC 2.8.1.12): TTER_RS00660 (WP_012874089.1, 100 aa), TTER_RS06665 (WP_012875256.1, 364 aa)
  2 [molybdopterin-synthase sulfur-carrier protein]-C-terminal-Gly-aminoethanethioate + cyclic pyranopterin phosphate + H2O = molybdopterin + 2 [molybdopterin-synthase sulfur-carrier protein]-C-terminal Gly-Gly + 2 H(+)
- MobA, Molybdopterin-guanine dinucleotide biosynthesis protein A (COG0746; EC 2.7.7.77): TTER_RS07465 (WP_012875407.1, 202 aa)
  Mo-molybdopterin + GTP + H(+) = Mo-molybdopterin guanine dinucleotide + diphosphate
- ThiF, Molybdopterin biosynthesis adenylyltransferase (COG0476; EC 2.7.7.80): TTER_RS06665 (WP_012875256.1, 364 aa)
  [molybdopterin-synthase sulfur-carrier protein]-C-terminal Gly-Gly + ATP + H(+) = [molybdopterin-synthase sulfur-carrier protein]-C-terminal Gly-Gly-AMP + diphosphate
- MoeA, Molybdopterin Mo-transferase (COG0303; EC 2.10.1.1): TTER_RS07190 (WP_012875358.1, 342 aa), TTER_RS07395 (WP_012875393.1, 402 aa)
  adenylyl-molybdopterin + molybdate = Mo-molybdopterin + AMP + H(+)
- MoaB, Molybdopterin adenylyltransferase MoaB/MogA (COG0521; EC 2.7.7.75): TTER_RS03420 (WP_012874638.1, 168 aa)
  molybdopterin + ATP + H(+) = adenylyl-molybdopterin + diphosphate
Not found in this genome: ModB (COG4149), ModC (COG4148), MobB (COG1763)

Pathway or system: Molybdopterin biosynthesis.
